Organism: Chromochloris zofingiensis
Source: CzofingiensisCyc enzyme list, placed on PMN pathways by enzyme name (computationally predicted pathway/genome database)

Steps:
1. 3-dehydroquinate => H2O + 3-dehydroshikimate (EC 4.2.1.10)
   no enzyme is linked to this step in the database
2. H+ + 3-dehydroshikimate + NADPH => shikimate + NADP+ (EC 1.1.1.25)
   enzyme: shikimate dehydrogenase, encoded by Cz04g15280
3. shikimate + ATP => H+ + shikimate 3-phosphate + ADP (EC 2.7.1.71)
   enzyme: shikimate kinase, encoded by Cz06g13030
4. shikimate 3-phosphate + phosphoenolpyruvate => 5-enolpyruvoyl-shikimate 3-phosphate + phosphate (EC 2.5.1.19)
   enzyme: 3-phosphoshikimate 1-carboxyvinyltransferase, encoded by Cz01g17240
5. 5-enolpyruvoyl-shikimate 3-phosphate => phosphate + chorismate (EC 4.2.3.5)
   enzyme: chorismate synthase, encoded by Cz04g33170

Genes (4): Cz04g15280, Cz06g13030, Cz01g17240, Cz04g33170

The pathway described above is: chorismate biosynthesis from 3-dehydroquinate

Identifier: PWY-6163
Pathway class: Chorismate Biosynthesis
Part of: chorismate biosynthesis I
Linked pathways: 3-dehydroquinate -> 3-dehydroquinate biosynthesis I
Evidence in the reference record: experimental

Summary (from the reference record of this pathway):
Background In this pathway chorismate is synthesized from 3-dehydroquinate. The pathway is found in prokaryotes (both bacteria and archaea) and several eukaryotes, including ascomycete fungi, apicomplexans, plants and algae [PMID 16963634]. However, it's starting point, 3-dehydroquinate, can be synthesized in different routes. In most microorganisms it is synthesized from D-erythrose 4-phosphate (see 3-dehydroquinate biosynthesis I), but the methanogens of the Euryarchaeota phylum utilize an alternative route [PMID 15182204] (see 3-dehydroquinate biosynthesis II (archaea)). Chorismate is an intermediate in the synthesis of the three aromatic amino acids: L-phenylalanine, L-tyrosine and L-tryptophan. These amino acids serve as substrates in other pathways for secondary metabolites such as alkaloids, flavonoids, lignin, coumarin, indole derivatives and other phenolic compounds [PMID 22296303]. Shikimate is an important intermediate in the chorismate biosynthetic pathway. It was first isolated from Japanese star anise. Shikimate is used for the production of some antiviral drugs used to halt the spread of the flu virus, but as a biosynthetic intermediate, it is usually not found in high concentrations in organisms. Shikimate can be easily harvested from the needles of several species of pine trees, and biosynthetic pathways in Escherichia coli have been enhanced to obtain sufficient amounts of the metabolite for commercial use. About this Pathway 3-deoxy-d-arabino-heptulosonate 7-phosphate synthase (DAHP synthase) catalyzes the condensation of phosphoenolpyruvate and D-erythrose 4-phosphate to form 3-deoxy-D-arabino-heptulosonate 7-phosphate (DAHP). It is a crucial enzyme that controls flux through the chorismate pathway in plants [PMID 22296303]. Three different isoforms of the enzyme encoded by aroF, aroG and aroH are expressed in Escherichia coli and these enzymes are subject to feedback inhibition by the aromatic amino acids produced [PMID 4884590]. 3-dehydroquinate synthase catalyzes the transformation of DAHP to 3-dehydroquinate (DHQ). While this reaction requires NAD as a cofactor, there is no net use of NAD as the reaction regenerates it. 3-dehydroquinate dehydratase hydrolyzes DHQ to 3-dehydroshikimate which is subsequently reduced to shikimate by shikimate dehydrogenase. Shikimate kinase catalyzes the fifth reaction in chorismate biosynthesis. The kinase forms a complex with the bifunctional DAHP synthase-chorismate mutase enzyme. The complex may serve as a regulatory unit [PMID 170268]. 5-enolpyruvoylshikimate-3-phosphate synthase catalyzes the penultimate step in chorismate biosynthesis. The synthase is activated by ammonium ions and exhibits allosteric behavior. Glyphosate (N-phosphonomethyl glycine) acts as a competitive inhibitor with respect to PEP and as a partial uncompetitive inhibitor with respect to shikimate 3-P [PMID 3111378, 7744055, 7589547]. Chorismate synthase acts in the shikimate pathway. It catalyses the conversion of 5-enolpyruvylshikimate 3-phosphate into chorismate, the key branch-point intermediate in aromatic biosynthesis.
